Organism: Mycobacterium sinensis. Proteins placed by automatic annotation (unreviewed entries).

Sub-pathway: L-serine from 3-phospho-D-glycerate
Step 1 of 3: phosphoglycerate dehydrogenase (EC 1.1.1.95); 2-oxoglutarate reductase (EC 1.1.1.399). Genes: serA1 (JDM601_2718, F5YYG5)
  (2R)-3-phosphoglycerate + NAD(+) = 3-phosphooxypyruvate + NADH + H(+) [RHEA:12641]
  (R)-2-hydroxyglutarate + NAD(+) = 2-oxoglutarate + NADH + H(+) [RHEA:49612]
Step 2 of 3: phosphoserine transaminase (EC 2.6.1.52). Genes: serC (JDM601_0810, F5YSH4)
  O-phospho-L-serine + 2-oxoglutarate = 3-phosphooxypyruvate + L-glutamate [RHEA:14329]
  4-(phosphooxy)-L-threonine + 2-oxoglutarate = (R)-3-hydroxy-2-oxo-4-phosphooxybutanoate + L-glutamate [RHEA:16573]
Step 3 of 3: phosphoserine phosphatase (EC 3.1.3.3). Genes: serB2 (JDM601_2770, F5YZA6)
  O-phospho-L-serine + H2O = L-serine + phosphate [RHEA:21208]
  O-phospho-D-serine + H2O = D-serine + phosphate [RHEA:24873]

Pathway: L-serine biosynthesis (amino-acid biosynthesis) in Mycobacterium sinensis.
